Organism: Elaeis guineensis
Source: MapMan bin assignment (PLAZA 5.0)

Genes assigned to this bin (5):
p5.00_sc00059_p0022, p5.00_sc00078_p0017, p5.00_sc00059_p0024, p5.00_sc00562_p0005, p5.00_sc00129_p0027

MapMan bin: Protein homeostasis > proteolysis > metallopeptidase activities > carboxypeptidase activities > M28-class carboxypeptidase
Identifier: 19.4.5.7.3
Parent bin: Protein homeostasis > proteolysis > metallopeptidase activities > carboxypeptidase activities
